Organism: Flavobacterium terrae. Proteins placed by automatic annotation (unreviewed entries).

Sub-pathway: UMP from uridine
Step 1 of 1: uridine/cytidine kinase (EC 2.7.1.48). Genes: SAMN05444363_1254 (A0A1M6D4X6)
  uridine + ATP = UMP + ADP + H(+) [RHEA:16825]
  cytidine + ATP = CMP + ADP + H(+) [RHEA:24674]

Pathway: UMP biosynthesis via salvage pathway (pyrimidine metabolism) in Flavobacterium terrae.
